A KEGG organism pathway
Organism: Paracoccus tegillarcae (Prokaryotes > Bacteria > Alphaproteobacteria > Paracoccus)
The steps and any description are KEGG's general ones. This genome's genes are matched to them by orthology.

Reactions
* Phosphatidate => CDP-diacylglycerol. CTP + Phosphatidate <=> Diphosphate + CDP-diacylglycerol (R01799, EC 2.7.7.41). Catalysed by phosphatidate cytidylyltransferase: CUV01_16110.
* Phosphatidylcholine => 2-Acyl-sn-glycero-3-phosphocholine. Phosphatidylcholine + H2O <=> 2-Acyl-sn-glycero-3-phosphocholine + Fatty acid (R01316, EC 3.1.1.32). Catalysed by cGAMP-activated phospholipase: CUV01_17365.
* sn-Glycerol 3-phosphate <=> Glycerone phosphate. sn-Glycerol 3-phosphate + NAD+ <=> Glycerone phosphate + NADH + H+ (R00842, EC 1.1.1.94). Catalysed by glycerol-3-phosphate dehydrogenase (NAD(P)+): CUV01_10020.
* 1-Acyl-sn-glycerol 3-phosphate => Phosphatidate. Phosphatidate + CoA <=> 1-Acyl-sn-glycerol 3-phosphate + Acyl-CoA (R02241, EC 2.3.1.51). Catalysed by 1-acyl-sn-glycerol-3-phosphate acyltransferase: CUV01_09450.
* sn-Glycerol 3-phosphate <=> Glycerone phosphate. sn-Glycerol 3-phosphate + NADP+ <=> Glycerone phosphate + NADPH + H+ (R00844, EC 1.1.1.94). Catalysed by glycerol-3-phosphate dehydrogenase (NAD(P)+): CUV01_10020.
* sn-Glycerol 3-phosphate <=> Glycerone phosphate. sn-Glycerol 3-phosphate + FAD <=> Glycerone phosphate + FADH2 (R00848, EC 1.1.5.3). Catalysed by glycerol-3-phosphate dehydrogenase: CUV01_07985, CUV01_11625.
* sn-Glycerol 3-phosphate => 1-Acyl-sn-glycerol 3-phosphate. Acyl phosphate + sn-Glycerol 3-phosphate <=> 1-Acyl-sn-glycerol 3-phosphate + Orthophosphate (R12241, EC 2.3.1.275). Catalysed by acyl phosphate:glycerol-3-phosphate acyltransferase: CUV01_15470.
* Phosphatidylserine => 2-Acyl-sn-glycero-3-phosphoserine. Phosphatidylserine + H2O <=> 2-Acyl-sn-glycero-3-phosphoserine + Fatty acid (R04034, EC 3.1.1.32). Catalysed by cGAMP-activated phospholipase: CUV01_17365.
* Phosphatidylethanolamine => 2-Acyl-sn-glycero-3-phosphoethanolamine. Phosphatidylethanolamine + H2O <=> 2-Acyl-sn-glycero-3-phosphoethanolamine + Fatty acid (R02054, EC 3.1.1.32). Catalysed by cGAMP-activated phospholipase: CUV01_17365.
* CDP-diacylglycerol => Phosphatidylglycerophosphate. CDP-diacylglycerol + sn-Glycerol 3-phosphate <=> CMP + Phosphatidylglycerophosphate (R01801, EC 2.7.8.5). Catalysed by CDP-diacylglycerol---glycerol-3-phosphate 3-phosphatidyltransferase: pgsA (CUV01_05440).
* Phosphatidylglycerophosphate => Phosphatidylglycerol. Phosphatidylglycerophosphate + H2O <=> Phosphatidylglycerol + Orthophosphate (R02029, EC 3.1.3.27). Catalysed by phosphatidylglycerophosphatase A: CUV01_15115.
* Phosphatidylglycerol => Cardiolipin. 2 Phosphatidylglycerol <=> Cardiolipin + Glycerol (R07390, EC 2.7.8.-). Catalysed by cardiolipin synthase A/B: cls (CUV01_05490).
* Phosphatidylglycerol => Cardiolipin. Phosphatidylglycerol + Phosphatidylethanolamine <=> Cardiolipin + Ethanolamine (R11062, EC 2.7.8.-). Catalysed by cardiolipin synthase C: CUV01_08415.
* CDP-diacylglycerol => Phosphatidylcholine. CDP-diacylglycerol + Choline <=> CMP + Phosphatidylcholine (R05794, EC 2.7.8.24). Catalysed by phosphatidylcholine synthase: CUV01_14485.

Other genes on the map
* CUV01_15025: alpha/beta hydrolase [K01048; EC 3.1.1.5]

The pathway described above: Glycerophospholipid metabolism - Paracoccus tegillarcae
KEGG pathway paro00564
Class: Metabolism > Lipid metabolism
